Peptidoglycan biosynthesis in Anaplasma platys

Class: Cell wall biogenesis. Proteins placed by automatic annotation (unreviewed entries).

Member: UDP-N-acetylmuramate dehydrogenase (EC 1.3.1.98). Genes: murB (ANPL_02910, A0A858PYL1)
  UDP-N-acetyl-alpha-D-muramate + NADP(+) = UDP-N-acetyl-3-O-(1-carboxyvinyl)-alpha-D-glucosamine + NADPH + H(+) [RHEA:12248]
Other members. Genes: dacC (ANPL_04135, A0A858PZ31), murJ (ANPL_04635, A0A858PZI4)
